Organism: Anopheles farauti. Proteins placed by automatic annotation (unreviewed entries).

Member: purine-nucleoside phosphorylase (EC 2.4.2.1). Genes: AFAF005173 (A0A182Q8H8), AFAF013141 (A0A182QMG0)
  inosine + phosphate = alpha-D-ribose 1-phosphate + hypoxanthine [RHEA:27646]
  guanosine + phosphate = alpha-D-ribose 1-phosphate + guanine [RHEA:13233]
  2'-deoxyguanosine + phosphate = 2-deoxy-alpha-D-ribose 1-phosphate + guanine [RHEA:27738]
  2'-deoxyinosine + phosphate = 2-deoxy-alpha-D-ribose 1-phosphate + hypoxanthine [RHEA:27750]

Pathway: purine nucleoside salvage (purine metabolism) in Anopheles farauti.
